AGORA2 Rothia mucilaginosa M508: Fatty acid synthesis
Organism: Rothia mucilaginosa M508
101 reactions and 9 genes.

- 2-methylpropionyl-ACP,isobutyryl-ACP + proton + Malonyl-[acyl-carrier protein] -> 4-methyl-3-oxo-pentanoyl-ACP + acyl carrier protein + Carbon dioxide in the cytosol. 2-methylpropionyl-ACPmalonyl-[acyl-carrier-protein] C-acyltransferase (decarboxylating) (EC 2.3.1.41), encoded by HMPREF0737_RS05435 and HMPREF0737_RS05445.
- 4-methyl-3-oxo-pentanoyl-ACP + proton + Nicotinamide adenine dinucleotide phosphate - reduced <-> 4-methyl-3-hydroxy-pentanoyl-ACP + Nicotinamide adenine dinucleotide phosphate in the cytosol. 4-methyl-3-oxo-pentanoyl-ACPNADP+ oxidoreductase (EC 1.1.1.100), encoded by HMPREF0737_RS05015.
- 3-methylbutanoyl-ACP,isovaleryl-ACP + proton + Malonyl-[acyl-carrier protein] -> 5-methyl-3-oxo-hexanoyl-ACP + acyl carrier protein + Carbon dioxide in the cytosol. 3-methylbutanoyl-ACPmalonyl-[acyl-carrier-protein] C-acyltransferase (decarboxylating) (EC 2.3.1.41), encoded by HMPREF0737_RS05445 and HMPREF0737_RS05435.
- 5-methyl-3-oxo-hexanoyl-ACP + proton + Nicotinamide adenine dinucleotide phosphate - reduced <-> 5-methyl-3-hydroxy-hexanoyl-ACP + Nicotinamide adenine dinucleotide phosphate in the cytosol. 5-methyl-3-oxo-hexanoyl-ACPNADP+ oxidoreductase (EC 1.1.1.100), encoded by HMPREF0737_RS05015.
- 5-methyl-3-hydroxy-hexanoyl-ACP -> 5-methyl-trans-hex-2-enoyl-ACP + Water in the cytosol. 5-methyl-3-hydroxy-hexanoyl-ACP hydro-lyase (EC 4.2.1.59), no gene assigned.
- 5-methyl-trans-hex-2-enoyl-ACP + proton + Nicotinamide adenine dinucleotide phosphate - reduced -> 5-methyl-hexanoyl-ACP + Nicotinamide adenine dinucleotide phosphate in the cytosol. 5mthex2eACP[c][e]:nad[c]P+ oxidoreductase (A-specific) (EC 1.3.1.10), encoded by HMPREF0737_RS05010.
- 5-methyl-hexanoyl-ACP + proton + Malonyl-[acyl-carrier protein] -> 7-methyl-3-oxo-octanoyl-ACP + acyl carrier protein + Carbon dioxide in the cytosol. 5-methyl-hexanoyl-ACPmalonyl-[acyl-carrier-protein] C-acyltransferase (decarboxylating) (EC 2.3.1.41), encoded by HMPREF0737_RS05435 and HMPREF0737_RS05445.
- 7-methyl-3-oxo-octanoyl-ACP + proton + Nicotinamide adenine dinucleotide phosphate - reduced <-> 7-methyl-3-hydroxy-octanoyl-ACP + Nicotinamide adenine dinucleotide phosphate in the cytosol. 7-methyl-3-oxo-octanoyl-ACPNADP+ oxidoreductase (EC 1.1.1.100), encoded by HMPREF0737_RS05015.
- 7-methyl-3-hydroxy-octanoyl-ACP -> 7-methyl-trans-oct-2-enoyl-ACP + Water in the cytosol. 7-methyl-3-hydroxy-octanoyl-ACP hydro-lyase (EC 4.2.1.59), no gene assigned.
- 7-methyl-trans-oct-2-enoyl-ACP + proton + Nicotinamide adenine dinucleotide phosphate - reduced -> 7-methyl-octanoyl-ACP + Nicotinamide adenine dinucleotide phosphate in the cytosol. 7mtoct2eACP[c][e]:nad[c]P+ oxidoreductase (A-specific) (EC 1.3.1.10), encoded by HMPREF0737_RS05010.
- 7-methyl-octanoyl-ACP + proton + Malonyl-[acyl-carrier protein] -> 9-methyl-3-oxo-decanoyl-ACP + acyl carrier protein + Carbon dioxide in the cytosol. 7-methyl-octanoyl-ACPmalonyl-[acyl-carrier-protein] C-acyltransferase (decarboxylating) (EC 2.3.1.41), encoded by HMPREF0737_RS05435 and HMPREF0737_RS05445.
- 9-methyl-3-oxo-decanoyl-ACP + proton + Nicotinamide adenine dinucleotide phosphate - reduced <-> 9-methyl-3-hydroxy-decanoyl-ACP + Nicotinamide adenine dinucleotide phosphate in the cytosol. 9-methyl-3-oxo-decanoyl-ACPNADP+ oxidoreductase (EC 1.1.1.100), encoded by HMPREF0737_RS05015.
- 9-methyl-3-hydroxy-decanoyl-ACP -> 9-methyl-trans-dec-2-enoyl-ACP + Water in the cytosol. 9-methyl-3-hydroxy-decanoyl-ACP hydro-lyase (EC 4.2.1.59), no gene assigned.
- 9-methyl-trans-dec-2-enoyl-ACP + proton + Nicotinamide adenine dinucleotide phosphate - reduced -> 9-methyl-decanoyl-ACP + Nicotinamide adenine dinucleotide phosphate in the cytosol. 9mtdec2eACP[c][e]:nad[c]P+ oxidoreductase (A-specific (EC 1.3.1.10), encoded by HMPREF0737_RS05010.
- 9-methyl-decanoyl-ACP + proton + Malonyl-[acyl-carrier protein] -> 11-methyl-3-oxo-dodecanoyl-ACP + acyl carrier protein + Carbon dioxide in the cytosol. 9-methyl-decanoyl-ACPmalonyl-[acyl-carrier-protein] C-acyltransferase (decarboxylating) (EC 2.3.1.41), encoded by HMPREF0737_RS05435 and HMPREF0737_RS05445.
- 11-methyl-3-oxo-dodecanoyl-ACP + proton + Nicotinamide adenine dinucleotide phosphate - reduced <-> 11-methyl-3-hydroxy-dodecanoyl-ACP + Nicotinamide adenine dinucleotide phosphate in the cytosol. 11-methyl-3-oxo-dodecanoyl-ACPNADP+ oxidoreductase (EC 1.1.1.100), encoded by HMPREF0737_RS05015.
- 11-methyl-3-hydroxy-dodecanoyl-ACP -> 11-methyl-trans-dodec-2-enoyl-ACP + Water in the cytosol. 11-methyl-3-hydroxy-dodecanoyl-ACP hydro-lyase (EC 4.2.1.59), no gene assigned.
- 11-methyl-trans-dodec-2-enoyl-ACP + proton + Nicotinamide adenine dinucleotide phosphate - reduced -> 11-methyl-dodecanoyl-ACP + Nicotinamide adenine dinucleotide phosphate in the cytosol. 11mtddec2eACP[c][e]:nad[c]P+ oxidoreductase (A-specific) (EC 1.3.1.10), encoded by HMPREF0737_RS05010.
- 11-methyl-dodecanoyl-ACP + proton + Malonyl-[acyl-carrier protein] -> 13-methyl-3-oxo-tetra-decanoyl-ACP + acyl carrier protein + Carbon dioxide in the cytosol. 11-methyl-dodecanoyl-ACPmalonyl-[acyl-carrier-protein] C-acyltransferase (decarboxylating) (EC 2.3.1.41), encoded by HMPREF0737_RS05445 and HMPREF0737_RS05435.
- 13-methyl-3-oxo-tetra-decanoyl-ACP + proton + Nicotinamide adenine dinucleotide phosphate - reduced <-> 13-methyl-3-hydroxy-tetra-decanoyl-ACP + Nicotinamide adenine dinucleotide phosphate in the cytosol. 13-methyl-3-oxo-tetra-decanoyl-ACPNADP+ oxidoreductase (EC 1.1.1.100), encoded by HMPREF0737_RS05015.
- 13-methyl-3-hydroxy-tetra-decanoyl-ACP -> 13-methyl-trans-tetra-dec-2-enoyl-ACP + Water in the cytosol. 13-methyl-3-hydroxy-tetra-decanoyl-ACP hydro-lyase (EC 4.2.1.59), no gene assigned.
- 13-methyl-trans-tetra-dec-2-enoyl-ACP + proton + Nicotinamide adenine dinucleotide phosphate - reduced -> 13-methyl-tetra-decanoyl-ACP + Nicotinamide adenine dinucleotide phosphate in the cytosol. 13mtmrs2eACP[c][e]:nad[c]P+ oxidoreductase (A-specific) (EC 1.3.1.10), encoded by HMPREF0737_RS05010.
- 13-methyl-tetra-decanoyl-ACP + proton + Malonyl-[acyl-carrier protein] -> 15-methyl-3-oxo-hexa-decanoyl-ACP + acyl carrier protein + Carbon dioxide in the cytosol. 13-methyl-tetra-decanoyl-ACPmalonyl-[acyl-carrier-protein] C-acyltransferase (decarboxylating) (EC 2.3.1.41), encoded by HMPREF0737_RS05445 and HMPREF0737_RS05435.
- 15-methyl-3-oxo-hexa-decanoyl-ACP + proton + Nicotinamide adenine dinucleotide phosphate - reduced <-> 15-methyl-3-hydroxy-hexa-decanoyl-ACP + Nicotinamide adenine dinucleotide phosphate in the cytosol. 15-methyl-3-oxo-hexa-decanoyl-ACPNADP+ oxidoreductase (EC 1.1.1.100), encoded by HMPREF0737_RS05015.
- 15-methyl-3-hydroxy-hexa-decanoyl-ACP -> 15-methyl-trans-hexa-dec-2-enoyl-ACP + Water in the cytosol. 15-methyl-3-hydroxy-hexa-decanoyl-ACP hydro-lyase (EC 4.2.1.59), no gene assigned.
- 15-methyl-trans-hexa-dec-2-enoyl-ACP + proton + Nicotinamide adenine dinucleotide phosphate - reduced -> 15-methyl-hexa-decanoyl-ACP + Nicotinamide adenine dinucleotide phosphate in the cytosol. 15mtpalm2eACP[c][e]:nad[c]P+ oxidoreductase (A-specific) (EC 1.3.1.10), encoded by HMPREF0737_RS05010.
- 2-methylbutanoyl-ACP,2-methylbutyryl-ACP + proton + Malonyl-[acyl-carrier protein] -> 4-methyl-3-oxo-hexanoyl-ACP + acyl carrier protein + Carbon dioxide in the cytosol. 4-methyl-3-oxo-hexanoyl-ACPmalonyl-[acyl-carrier-protein] C-acyltransferase (decarboxylating) (EC 2.3.1.41), encoded by HMPREF0737_RS05445 and HMPREF0737_RS05435.
- 4-methyl-3-oxo-hexanoyl-ACP + proton + Nicotinamide adenine dinucleotide phosphate - reduced <-> 4-methyl-3-hydroxy-hexanoyl-ACP + Nicotinamide adenine dinucleotide phosphate in the cytosol. 4-methyl-3-oxo-hexanoyl-ACPNADP+ oxidoreductase (EC 1.1.1.100), encoded by HMPREF0737_RS05015.
- 4-methyl-3-hydroxy-hexanoyl-ACP -> 4-methyl-trans-hex-2-enoyl-ACP + Water in the cytosol. 4-methyl-3-hydroxy-hexanoyl-ACP hydro-lyase (EC 4.2.1.59), no gene assigned.
- 4-methyl-trans-hex-2-enoyl-ACP + proton + Nicotinamide adenine dinucleotide phosphate - reduced -> 4-methyl-hexanoyl-ACP + Nicotinamide adenine dinucleotide phosphate in the cytosol. 4mthex2eACP[c][e]:nad[c]P+ oxidoreductase (A-specific) (EC 1.3.1.10), encoded by HMPREF0737_RS05010.
- 4-methyl-hexanoyl-ACP + proton + Malonyl-[acyl-carrier protein] -> 6-methyl-3-oxo-octanoyl-ACP + acyl carrier protein + Carbon dioxide in the cytosol. 4-methyl-hexanoyl-ACPmalonyl-[acyl-carrier-protein] C-acyltransferase (decarboxylating) (EC 2.3.1.41), encoded by HMPREF0737_RS05435 and HMPREF0737_RS05445.
- 6-methyl-3-oxo-octanoyl-ACP + proton + Nicotinamide adenine dinucleotide phosphate - reduced <-> 6-methyl-3-hydroxy-octanoyl-ACP + Nicotinamide adenine dinucleotide phosphate in the cytosol. 6-methyl-3-oxo-octanoyl-ACPNADP+ oxidoreductase (EC 1.1.1.100), encoded by HMPREF0737_RS05015.
- 6-methyl-3-hydroxy-octanoyl-ACP -> 6-methyl-trans-oct-2-enoyl-ACP + Water in the cytosol. 6-methyl-3-hydroxy-octanoyl-ACP hydro-lyase (EC 4.2.1.59), no gene assigned.
- 6-methyl-trans-oct-2-enoyl-ACP + proton + Nicotinamide adenine dinucleotide phosphate - reduced -> 6-methyl-octanoyl-ACP + Nicotinamide adenine dinucleotide phosphate in the cytosol. 6mtoct2eACP[c][e]:nad[c]P+ oxidoreductase (A-specific) (EC 1.3.1.10), encoded by HMPREF0737_RS05010.
- 6-methyl-octanoyl-ACP + proton + Malonyl-[acyl-carrier protein] -> 8-methyl-3-oxo-decanoyl-ACP + acyl carrier protein + Carbon dioxide in the cytosol. 6-methyl-octanoyl-ACPmalonyl-[acyl-carrier-protein] C-acyltransferase (decarboxylating) (EC 2.3.1.41), encoded by HMPREF0737_RS05435 and HMPREF0737_RS05445.
- 8-methyl-3-oxo-decanoyl-ACP + proton + Nicotinamide adenine dinucleotide phosphate - reduced <-> 8-methyl-3-hydroxy-decanoyl-ACP + Nicotinamide adenine dinucleotide phosphate in the cytosol. 8-methyl-3-oxo-decanoyl-ACPNADP+ oxidoreductase (EC 1.1.1.100), encoded by HMPREF0737_RS05015.
- 8-methyl-3-hydroxy-decanoyl-ACP -> 8-methyl-trans-dec-2-enoyl-ACP + Water in the cytosol. 8-methyl-3-hydroxy-decanoyl-ACP hydro-lyase (EC 4.2.1.59), no gene assigned.
- 8-methyl-trans-dec-2-enoyl-ACP + proton + Nicotinamide adenine dinucleotide phosphate - reduced -> 8-methyl-decanoyl-ACP + Nicotinamide adenine dinucleotide phosphate in the cytosol. 8mtdec2eACP[c][e]:nad[c]P+ oxidoreductase (A-specific) (EC 1.3.1.10), encoded by HMPREF0737_RS05010.
- 8-methyl-decanoyl-ACP + proton + Malonyl-[acyl-carrier protein] -> 10-methyl-3-oxo-dodecanoyl-ACP + acyl carrier protein + Carbon dioxide in the cytosol. 8-methyl-decanoyl-ACPmalonyl-[acyl-carrier-protein] C-acyltransferase (decarboxylating) (EC 2.3.1.41), encoded by HMPREF0737_RS05445 and HMPREF0737_RS05435.
- 10-methyl-3-oxo-dodecanoyl-ACP + proton + Nicotinamide adenine dinucleotide phosphate - reduced <-> 10-methyl-3-hydroxy-dodecanoyl-ACP + Nicotinamide adenine dinucleotide phosphate in the cytosol. 10-methyl-3-oxo-dodecanoyl-ACPNADP+ oxidoreductase (EC 1.1.1.100), encoded by HMPREF0737_RS05015.
- 10-methyl-3-hydroxy-dodecanoyl-ACP -> 10-methyl-trans-dodec-2-enoyl-ACP + Water in the cytosol. 10-methyl-3-hydroxy-dodecanoyl-ACP hydro-lyase (EC 4.2.1.59), no gene assigned.
- 10-methyl-trans-dodec-2-enoyl-ACP + proton + Nicotinamide adenine dinucleotide phosphate - reduced -> 10-methyl-dodecanoyl-ACP + Nicotinamide adenine dinucleotide phosphate in the cytosol. 10mtddec2eACP[c][e]:nad[c]P+ oxidoreductase (A-specific) (EC 1.3.1.10), encoded by HMPREF0737_RS05010.
- 10-methyl-dodecanoyl-ACP + proton + Malonyl-[acyl-carrier protein] -> 12-methyl-3-oxo-tetra-decanoyl-ACP + acyl carrier protein + Carbon dioxide in the cytosol. 10-methyl-dodecanoyl-ACPmalonyl-[acyl-carrier-protein] C-acyltransferase (decarboxylating) (EC 2.3.1.41), encoded by HMPREF0737_RS05435 and HMPREF0737_RS05445.
- 12-methyl-3-oxo-tetra-decanoyl-ACP + proton + Nicotinamide adenine dinucleotide phosphate - reduced <-> 12-methyl-3-hydroxy-tetra-decanoyl-ACP + Nicotinamide adenine dinucleotide phosphate in the cytosol. 12-methyl-3-oxo-tetra-decanoyl-ACPNADP+ oxidoreductase (EC 1.1.1.100), encoded by HMPREF0737_RS05015.
- 12-methyl-3-hydroxy-tetra-decanoyl-ACP -> 12-methyl-trans-tetra-dec-2-enoyl-ACP + Water in the cytosol. 12-methyl-3-hydroxy-tetra-decanoyl-ACP hydro-lyase (EC 4.2.1.59), no gene assigned.
- 12-methyl-trans-tetra-dec-2-enoyl-ACP + proton + Nicotinamide adenine dinucleotide phosphate - reduced -> 12-methyl-tetra-decanoyl-ACP + Nicotinamide adenine dinucleotide phosphate in the cytosol. 12mtmrs2eACP[c][e]:nad[c]P+ oxidoreductase (A-specific) (EC 1.3.1.10), encoded by HMPREF0737_RS05010.
- 12-methyl-tetra-decanoyl-ACP + proton + Malonyl-[acyl-carrier protein] -> 14-methyl-3-oxo-hexa-decanoyl-ACP + acyl carrier protein + Carbon dioxide in the cytosol. 12-methyl-tetra-decanoyl-ACPmalonyl-[acyl-carrier-protein] C-acyltransferase (decarboxylating) (EC 2.3.1.41), encoded by HMPREF0737_RS05445 and HMPREF0737_RS05435.
- 14-methyl-3-oxo-hexa-decanoyl-ACP + proton + Nicotinamide adenine dinucleotide phosphate - reduced <-> 14-methyl-3-hydroxy-hexa-decanoyl-ACP + Nicotinamide adenine dinucleotide phosphate in the cytosol. 14-methyl-3-oxo-hexa-decanoyl-ACPNADP+ oxidoreductase (EC 1.1.1.100), encoded by HMPREF0737_RS05015.
- 14-methyl-3-hydroxy-hexa-decanoyl-ACP -> 14-methyl-trans-hexa-dec-2-enoyl-ACP + Water in the cytosol. 14-methyl-3-hydroxy-hexa-decanoyl-ACP hydro-lyase (EC 4.2.1.59), no gene assigned.
- 14-methyl-trans-hexa-dec-2-enoyl-ACP + proton + Nicotinamide adenine dinucleotide phosphate - reduced -> 14-methyl-hexa-decanoyl-ACP + Nicotinamide adenine dinucleotide phosphate in the cytosol. 14mtpalm2eACP[c][e]:nad[c]P+ oxidoreductase (A-specific) (EC 1.3.1.10), encoded by HMPREF0737_RS05010.
- proton + Nicotinamide adenine dinucleotide phosphate - reduced + trans-Dec-2-enoyl-[acyl-carrier protein] -> Decanoyl-ACP (n-C10:0ACP) + Nicotinamide adenine dinucleotide phosphate in the cytosol. enoyl-[acyl-carrier-protein] reductase (NADPH) (n-C10:0) (EC 1.3.1.10), encoded by HMPREF0737_RS05010.
- Decanoyl-ACP (n-C10:0ACP) + proton + Malonyl-[acyl-carrier protein] -> 3-Oxododecanoyl-[acyl-carrier protein] + acyl carrier protein + Carbon dioxide in the cytosol. 3-oxoacyl-[acyl-carrier-protein] synthase (n-C12:0) (EC 2.3.1.41), encoded by HMPREF0737_RS05445 and HMPREF0737_RS05435.
- 3-Oxododecanoyl-[acyl-carrier protein] + proton + Nicotinamide adenine dinucleotide phosphate - reduced <-> (R)-3-Hydroxydodecanoyl-[acyl-carrier protein] + Nicotinamide adenine dinucleotide phosphate in the cytosol. 3-oxoacyl-[acyl-carrier-protein] reductase (n-C12:0) (EC 1.1.1.100), encoded by HMPREF0737_RS05015.
- 10-methyl-trans-undec-2-enoyl-ACP + proton + Nicotinamide adenine dinucleotide phosphate - reduced -> 10-methyl-undecanoyl-ACP + Nicotinamide adenine dinucleotide phosphate in the cytosol. 10mtundec2eACP[c][e]:nad[c]P+ oxidoreductase (A-specific) (EC 1.3.1.10), encoded by HMPREF0737_RS05010.
- 10-methyl-undecanoyl-ACP + proton + Malonyl-[acyl-carrier protein] -> 12-methyl-3-oxo-tridecanoyl-ACP + acyl carrier protein + Carbon dioxide in the cytosol. 10-methyl-undecanoyl-ACPmalonyl-[acyl-carrier-protein] C-acyltransferase (decarboxylating) (EC 2.3.1.41), encoded by HMPREF0737_RS05445 and HMPREF0737_RS05435.
- 12-methyl-3-oxo-tridecanoyl-ACP + proton + Nicotinamide adenine dinucleotide phosphate - reduced <-> 12-methyl-3-hydroxy-tridecanoyl-ACP + Nicotinamide adenine dinucleotide phosphate in the cytosol. 12-methyl-3-oxo-tridecanoyl-ACPNADP+ oxidoreductase (EC 1.1.1.100), encoded by HMPREF0737_RS05015.
- proton + Nicotinamide adenine dinucleotide phosphate - reduced + trans-Dodec-2-enoyl-[acyl-carrier protein] -> Dodecanoyl-ACP (n-C12:0ACP) + Nicotinamide adenine dinucleotide phosphate in the cytosol. enoyl-[acyl-carrier-protein] reductase (NADPH) (n-C12:0) (EC 1.3.1.10), encoded by HMPREF0737_RS05010.
- Dodecanoyl-ACP (n-C12:0ACP) + proton + Malonyl-[acyl-carrier protein] -> 3-Oxotetradecanoyl-[acyl-carrier protein] + acyl carrier protein + Carbon dioxide in the cytosol. 3-oxoacyl-[acyl-carrier-protein] synthase (n-C14:0) (EC 2.3.1.41), encoded by HMPREF0737_RS05445 and HMPREF0737_RS05435.
- 3-Oxotetradecanoyl-[acyl-carrier protein] + proton + Nicotinamide adenine dinucleotide phosphate - reduced <-> (R)-3-Hydroxytetradecanoyl-[acyl-carrier protein] + Nicotinamide adenine dinucleotide phosphate in the cytosol. 3-oxoacyl-[acyl-carrier-protein] reductase (n-C14:0) (EC 1.1.1.100), encoded by HMPREF0737_RS05015.
- 12-methyl-trans-tridec-2-enoyl-ACP + proton + Nicotinamide adenine dinucleotide phosphate - reduced -> 12-methyl-tridecanoyl-ACP + Nicotinamide adenine dinucleotide phosphate in the cytosol. 12mttritec2eACP[c][e]:nad[c]P+ oxidoreductase (A-specific) (EC 1.3.1.10), encoded by HMPREF0737_RS05010.
- 12-methyl-tridecanoyl-ACP + proton + Malonyl-[acyl-carrier protein] -> 14-methyl-3-oxo-pentadecanoyl-ACP + acyl carrier protein + Carbon dioxide in the cytosol. 12-methyl-tridecanoyl-ACPmalonyl-[acyl-carrier-protein] C-acyltransferase (decarboxylating) (EC 2.3.1.41), encoded by HMPREF0737_RS05435 and HMPREF0737_RS05445.
- 14-methyl-3-oxo-pentadecanoyl-ACP + proton + Nicotinamide adenine dinucleotide phosphate - reduced <-> 14-methyl-3-hydroxy-pentadecanoyl-ACP + Nicotinamide adenine dinucleotide phosphate in the cytosol. 14-methyl-3-oxo-pentadecanoyl-ACPNADP+ oxidoreductase (EC 1.1.1.100), encoded by HMPREF0737_RS05015.
- proton + Nicotinamide adenine dinucleotide phosphate - reduced + trans-Tetradec-2-enoyl-[acyl-carrier protein] -> Myristoyl-ACP (n-C14:0ACP) + Nicotinamide adenine dinucleotide phosphate in the cytosol. enoyl-[acyl-carrier-protein] reductase (NADPH) (n-C14:0) (EC 1.3.1.10), encoded by HMPREF0737_RS05010.
- proton + Malonyl-[acyl-carrier protein] + Myristoyl-ACP (n-C14:0ACP) -> 3-Oxohexadecanoyl-[acyl-carrier protein] + acyl carrier protein + Carbon dioxide in the cytosol. 3-oxoacyl-[acyl-carrier-protein] synthase (n-C16:0) (EC 2.3.1.41), encoded by HMPREF0737_RS05435 and HMPREF0737_RS05445.
- 3-Oxohexadecanoyl-[acyl-carrier protein] + proton + Nicotinamide adenine dinucleotide phosphate - reduced <-> R-3-hydroxypalmitoyl-[acyl-carrier protein] + Nicotinamide adenine dinucleotide phosphate in the cytosol. 3-oxoacyl-[acyl-carrier-protein] reductase (n-C16:0) (EC 1.1.1.100), encoded by HMPREF0737_RS05015.
- 14-methyl-trans-pentadec-2-enoyl-ACP + proton + Nicotinamide adenine dinucleotide phosphate - reduced -> 14-methyl-pentadecanoyl-ACP + Nicotinamide adenine dinucleotide phosphate in the cytosol. 14mtpentdec2eACP[c][e]:nad[c]P+ oxidoreductase (A-specific) (EC 1.3.1.10), encoded by HMPREF0737_RS05010.
- proton + Nicotinamide adenine dinucleotide phosphate - reduced + trans-Hexadec-2-enoyl-[acyl-carrier protein] -> Nicotinamide adenine dinucleotide phosphate + Palmitoyl-ACP (n-C16:0ACP) in the cytosol. enoyl-[acyl-carrier-protein] reductase (NADPH) (n-C16:0) (EC 1.3.1.10), encoded by HMPREF0737_RS05010.
- proton + Malonyl-[acyl-carrier protein] + Palmitoyl-ACP (n-C16:0ACP) -> 3-Oxooctadecanoyl-[acyl-carrier protein] + acyl carrier protein + Carbon dioxide in the cytosol. 3-oxoacyl-[acyl-carrier-protein] synthase (n-C18:0) (EC 2.3.1.41), encoded by HMPREF0737_RS05445 and HMPREF0737_RS05435.
- 3-Oxooctadecanoyl-[acyl-carrier protein] + proton + Nicotinamide adenine dinucleotide phosphate - reduced <-> (R)-3-Hydroxyoctadecanoyl-[acyl-carrier protein] + Nicotinamide adenine dinucleotide phosphate in the cytosol. 3-oxoacyl-[acyl-carrier-protein] reductase (n-C18:0) (EC 1.1.1.100), encoded by HMPREF0737_RS05015.
- proton + Nicotinamide adenine dinucleotide phosphate - reduced + trans-octadec-2-enoyl-[acyl-carrier protein] -> Nicotinamide adenine dinucleotide phosphate + Octadecanoyl-ACP (n-C18:0ACP) in the cytosol. enoyl-[acyl-carrier-protein] reductase (NADPH) (n-C18:0) (EC 1.3.1.10), encoded by HMPREF0737_RS05010.
- But-2-enoyl-[acyl-carrier protein] + proton + Nicotinamide adenine dinucleotide phosphate - reduced -> Butyryl-ACP (n-C4:0ACP) + Nicotinamide adenine dinucleotide phosphate in the cytosol. enoyl-[acyl-carrier-protein] reductase (NADPH) (n-C4:0) (EC 1.3.1.10), encoded by HMPREF0737_RS05010.
- Butyryl-ACP (n-C4:0ACP) + proton + Malonyl-[acyl-carrier protein] -> 3-Oxohexanoyl-[acyl-carrier protein] + acyl carrier protein + Carbon dioxide in the cytosol. 3-oxoacyl-[acyl-carrier-protein] synthase (n-C6:0) (EC 2.3.1.41), encoded by HMPREF0737_RS05435 and HMPREF0737_RS05445.
- 3-Oxohexanoyl-[acyl-carrier protein] + proton + Nicotinamide adenine dinucleotide phosphate - reduced <-> (R)-3-Hydroxyhexanoyl-[acyl-carrier protein] + Nicotinamide adenine dinucleotide phosphate in the cytosol. 3-oxoacyl-[acyl-carrier-protein] reductase (n-C6:0) (EC 1.1.1.100), encoded by HMPREF0737_RS05015.
- 4-methyl-trans-pent-2-enoyl-ACP + proton + Nicotinamide adenine dinucleotide phosphate - reduced -> 4-methyl-pentanoyl-ACP + Nicotinamide adenine dinucleotide phosphate in the cytosol. 4mtpent2eACP[c][e]:nad[c]P+ oxidoreductase (A-specific) (EC 1.3.1.10), encoded by HMPREF0737_RS05010.
- 4-methyl-pentanoyl-ACP + proton + Malonyl-[acyl-carrier protein] -> 6-methyl-3-oxo-heptanoyl-ACP + acyl carrier protein + Carbon dioxide in the cytosol. 4-methyl-pentanoyl-ACPmalonyl-[acyl-carrier-protein] C-acyltransferase (decarboxylating) (EC 2.3.1.41), encoded by HMPREF0737_RS05435 and HMPREF0737_RS05445.
- 6-methyl-3-oxo-heptanoyl-ACP + proton + Nicotinamide adenine dinucleotide phosphate - reduced <-> 6-methyl-3-hydroxy-heptanoyl-ACP + Nicotinamide adenine dinucleotide phosphate in the cytosol. 6-methyl-3-oxo-heptanoyl-ACPNADP+ oxidoreductase (EC 1.1.1.100), encoded by HMPREF0737_RS05015.
- proton + Nicotinamide adenine dinucleotide phosphate - reduced + trans-Hex-2-enoyl-[acyl-carrier protein] -> Hexanoyl-ACP (n-C6:0ACP) + Nicotinamide adenine dinucleotide phosphate in the cytosol. enoyl-[acyl-carrier-protein] reductase (NADPH) (n-C6:0) (EC 1.3.1.10), encoded by HMPREF0737_RS05010.
- proton + Hexanoyl-ACP (n-C6:0ACP) + Malonyl-[acyl-carrier protein] -> 3-Oxooctanoyl-[acyl-carrier protein] + acyl carrier protein + Carbon dioxide in the cytosol. 3-oxoacyl-[acyl-carrier-protein] synthase (n-C8:0) (EC 2.3.1.41), encoded by HMPREF0737_RS05435 and HMPREF0737_RS05445.
- 3-Oxooctanoyl-[acyl-carrier protein] + proton + Nicotinamide adenine dinucleotide phosphate - reduced <-> (R)-3-Hydroxyoctanoyl-[acyl-carrier protein] + Nicotinamide adenine dinucleotide phosphate in the cytosol. 3-oxoacyl-[acyl-carrier-protein] reductase (n-C8:0) (EC 1.1.1.100), encoded by HMPREF0737_RS05015.
- 6-methyl-trans-hept-2-enoyl-ACP + proton + Nicotinamide adenine dinucleotide phosphate - reduced -> 6-methyl-heptanoyl-ACP + Nicotinamide adenine dinucleotide phosphate in the cytosol. 6mthept2eACP[c][e]:nad[c]P+ oxidoreductase (A-specific) (EC 1.3.1.10), encoded by HMPREF0737_RS05010.
- 6-methyl-heptanoyl-ACP + proton + Malonyl-[acyl-carrier protein] -> 8-methyl-3-oxo-nonanoyl-ACP + acyl carrier protein + Carbon dioxide in the cytosol. 6-methyl-heptanoyl-ACPmalonyl-[acyl-carrier-protein] C-acyltransferase (decarboxylating) (EC 2.3.1.41), encoded by HMPREF0737_RS05445 and HMPREF0737_RS05435.
- 8-methyl-3-oxo-nonanoyl-ACP + proton + Nicotinamide adenine dinucleotide phosphate - reduced <-> 8-methyl-3-hydroxy-nonanoyl-ACP + Nicotinamide adenine dinucleotide phosphate in the cytosol. 8-methyl-3-oxo-nonanoyl-ACPNADP+ oxidoreductase (EC 1.1.1.100), encoded by HMPREF0737_RS05015.
- proton + Nicotinamide adenine dinucleotide phosphate - reduced + trans-Oct-2-enoyl-[acyl-carrier protein] -> Nicotinamide adenine dinucleotide phosphate + Octanoyl-ACP (n-C8:0ACP) in the cytosol. enoyl-[acyl-carrier-protein] reductase (NADPH) (n-C8:0) (EC 1.3.1.10), encoded by HMPREF0737_RS05010.
- proton + Malonyl-[acyl-carrier protein] + Octanoyl-ACP (n-C8:0ACP) -> 3-Oxodecanoyl-[acyl-carrier protein] + acyl carrier protein + Carbon dioxide in the cytosol. 3-oxoacyl-[acyl-carrier-protein] synthase (n-C10:0) (EC 2.3.1.41), encoded by HMPREF0737_RS05445 and HMPREF0737_RS05435.
- 3-Oxodecanoyl-[acyl-carrier protein] + proton + Nicotinamide adenine dinucleotide phosphate - reduced <-> (R)-3-Hydroxydecanoyl-[acyl-carrier protein] + Nicotinamide adenine dinucleotide phosphate in the cytosol. 3-oxoacyl-[acyl-carrier-protein] reductase (n-C10:0) (EC 1.1.1.100), encoded by HMPREF0737_RS05015.
- 8-methyl-trans-non-2-enoyl-ACP + proton + Nicotinamide adenine dinucleotide phosphate - reduced -> 8-methyl-nonanoyl-ACP + Nicotinamide adenine dinucleotide phosphate in the cytosol. 8mtnon2eACP[c][e]:nad[c]P+ oxidoreductase (A-specific) (EC 1.3.1.10), encoded by HMPREF0737_RS05010.
- 8-methyl-nonanoyl-ACP + proton + Malonyl-[acyl-carrier protein] -> 10-methyl-3-oxo-undecanoyl-ACP + acyl carrier protein + Carbon dioxide in the cytosol. 8-methyl-nonanoyl-ACPmalonyl-[acyl-carrier-protein] C-acyltransferase (decarboxylating) (EC 2.3.1.41), encoded by HMPREF0737_RS05445 and HMPREF0737_RS05435.
- 10-methyl-3-oxo-undecanoyl-ACP + proton + Nicotinamide adenine dinucleotide phosphate - reduced <-> 10-methyl-3-hydroxy-undecanoyl-ACP + Nicotinamide adenine dinucleotide phosphate in the cytosol. 10-methyl-3-oxo-undecanoyl-ACPNADP+ oxidoreductase (EC 1.1.1.100), encoded by HMPREF0737_RS05015.
- ATP + Coenzyme A + tetradecanoate (n-C14:0) -> AMP + Diphosphate + Tetradecanoyl-CoA (n-C14:0CoA) in the cytosol. Fatty-Acid- Coenzyme A Ligase (Tetradecanoate) (EC 6.2.1.3), encoded by HMPREF0737_RS06320 or WP_005507138.1 or HMPREF0737_RS07915 or HMPREF0737_RS01190 or WP_044145714.1.
- ATP + Coenzyme A + Hexadecanoate (n-C16:0) -> AMP + Palmitoyl-CoA (n-C16:0CoA) + Diphosphate in the cytosol. C160 Fatty Acid Activation (EC 6.2.1.3), encoded by HMPREF0737_RS07915 or HMPREF0737_RS01190 or WP_044145714.1 or HMPREF0737_RS06320 or WP_005507138.1.
- ATP + Coenzyme A + Hexadecenoate (n-C16:1) <-> AMP + Hexadecenoyl-CoA (n-C16:1CoA) + Diphosphate in the cytosol. Fatty-Acid- Coenzyme A Ligase (Hexadecenoate), encoded by HMPREF0737_RS07915 or HMPREF0737_RS01190 or WP_044145714.1 or HMPREF0737_RS06320 or WP_005507138.1.
- ATP + Coenzyme A + octadecanoate (n-C18:0) -> AMP + Diphosphate + Stearoyl-CoA (n-C18:0CoA) in the cytosol. C180 Fatty Acid Activation (EC 6.2.1.3), encoded by WP_005507138.1 or HMPREF0737_RS06320 or WP_044145714.1 or HMPREF0737_RS01190 or HMPREF0737_RS07915.
- ATP + Coenzyme A + octadecenoate (n-C18:1) -> AMP + Octadecenoyl-CoA (n-C18:1CoA) + Diphosphate in the cytosol. C181 Fatty Acid Activation (EC 6.2.1.3), encoded by WP_005507138.1 or HMPREF0737_RS06320 or HMPREF0737_RS01190 or WP_044145714.1 or HMPREF0737_RS07915.
- ATP + Coenzyme A + Fatty acid (Anteiso-C15:0) <-> fa4coa,Anteiso-C15:0 CoA Anteisopentadecanoyl-CoA + AMP + Diphosphate in the cytosol. fatty-acid--CoA ligase (ANTEISO15) (EC 6.2.1.3), encoded by HMPREF0737_RS07915 or WP_044145714.1 or HMPREF0737_RS01190 or HMPREF0737_RS06320 or WP_005507138.1.
- ATP + Coenzyme A + Fatty acid (Anteiso-C17:0) <-> fa12coa,Anteiso-C17:0 CoA Anteisoheptadecanoyl-CoA + AMP + Diphosphate in the cytosol. fatty-acid--CoA ligase (ANTEISO17) (EC 6.2.1.3), encoded by WP_005507138.1 or HMPREF0737_RS06320 or WP_044145714.1 or HMPREF0737_RS01190 or HMPREF0737_RS07915.
- ATP + Coenzyme A + Fatty acid (Iso-C14:0) <-> AMP + fa1coa,Iso-C14:0 CoA Isotetradecanoyl-CoA + Diphosphate in the cytosol. fatty-acid--CoA ligase (ISO14) (EC 6.2.1.3), encoded by HMPREF0737_RS06320 or WP_005507138.1 or HMPREF0737_RS07915 or WP_044145714.1 or HMPREF0737_RS01190.
- ATP + Coenzyme A + Fatty acid (Iso-C15:0) <-> AMP + fa3coa,Iso-C15:0 CoA Isopentadecanoyl-CoA + Diphosphate in the cytosol. fatty-acid--CoA ligase (ISO15) (EC 6.2.1.3), encoded by WP_005507138.1 or HMPREF0737_RS06320 or WP_044145714.1 or HMPREF0737_RS01190 or HMPREF0737_RS07915.
- ATP + Coenzyme A + Fatty acid (iso-C16:0) <-> AMP + fa6coa,Iso-C16:0 CoA Isohexadecanoyl-CoA + Diphosphate in the cytosol. fatty-acid--CoA ligase (ISO16) (EC 6.2.1.3), encoded by WP_005507138.1 or HMPREF0737_RS06320 or HMPREF0737_RS01190 or WP_044145714.1 or HMPREF0737_RS07915.
- ATP + Coenzyme A + Fatty acid (Iso-C17:0) <-> AMP + fa11coa, Iso-C17:0 CoA Isoheptadecanoyl-CoA + Diphosphate in the cytosol. fatty-acid--CoA ligase (ISO17) (EC 6.2.1.3), encoded by HMPREF0737_RS07915 or WP_044145714.1 or HMPREF0737_RS01190 or HMPREF0737_RS06320 or WP_005507138.1.
- Acetyl-ACP + proton + Malonyl-[acyl-carrier protein] -> acyl carrier protein + Acetoacetyl-ACP + Carbon dioxide in the cytosol. beta-ketoacyl-ACP synthase (EC 2.3.1.41), encoded by HMPREF0737_RS05435 and HMPREF0737_RS05445.
- Acetoacetyl-ACP + proton + Nicotinamide adenine dinucleotide phosphate - reduced <-> (3R)-3-Hydroxyacyl-[acyl-carrier protein] + Nicotinamide adenine dinucleotide phosphate in the cytosol. 3-oxoacyl-[acyl-carrier-protein] reductase (n-C4:0) (EC 1.1.1.100), encoded by HMPREF0737_RS05015.

Genes: HMPREF0737_RS05015, HMPREF0737_RS05445, HMPREF0737_RS05435, HMPREF0737_RS05010, HMPREF0737_RS06320, WP_005507138.1, HMPREF0737_RS07915, HMPREF0737_RS01190, WP_044145714.1